# Protein export - Nordella sp. HKS 07
KEGG pathway noh03060
Organism: Nordella sp. HKS 07 (Prokaryotes > Bacteria > Alphaproteobacteria > Nordella)
Projected from a reference pathway through KEGG orthologs, so not all of it need apply to this organism.
Class: Genetic Information Processing > Folding, sorting and degradation

[Genes]
  ffs (G5V57_21390): signal recognition particle 4.5S RNA [K01983]
  secA (G5V57_04910): preprotein translocase subunit SecA [K03070; EC 7.4.2.8]
  secB (G5V57_11035): preprotein translocase subunit SecB [K03071]
  secE (G5V57_29605): preprotein translocase subunit SecE [K03073]
  secF (G5V57_28235): preprotein translocase subunit SecF [K03074]
  secG (G5V57_27445): preprotein translocase subunit SecG [K03075]
  secY (G5V57_29415): preprotein translocase subunit SecY [K03076]
  lepB (G5V57_27780): signal peptidase I [K03100; EC 3.4.21.89]
  G5V57_21745: signal peptidase II [K03101; EC 3.4.23.36]
  ffh (G5V57_07700): signal recognition particle protein [K03106; EC 3.6.5.4]
  ftsY (G5V57_07735): fused signal recognition particle receptor [K03110]
  tatB (G5V57_28055): sec-independent protein translocase protein TatB [K03117]
  tatC (G5V57_28060): sec-independent protein translocase protein TatC [K03118]
  yajC (G5V57_28225): preprotein translocase subunit YajC [K03210]
  yidC (G5V57_18370): YidC/Oxa1 family membrane protein insertase [K03217]
  secD (G5V57_28230): SecD/SecF fusion protein [K12257]
